C21-steroid hormone metabolism in Clupea harengus

Class: Lipid metabolism. Proteins placed by automatic annotation (unreviewed entries).

Member: cholesterol monooxygenase (side-chain-cleaving) (EC 1.14.15.6). Genes: LOC105892393 (A0A6P8ERW1)
  6 reduced [adrenodoxin] + cholesterol + 3 O2 + 6 H(+) = 4-methylpentanal + pregnenolone + 6 oxidized [adrenodoxin] + 4 H2O [RHEA:35739]
